Organism: Homo sapiens
Evidence: text mining, prediction, high-throughput screens or automatic expansion of pathway diagrams; not curated as such by hand

Text-mined or predicted regulation:
1. Transcription factors without a cited paper, each regulates transcription of [this gene product]: CEBPA, CTCF, E2F1, EGR1, FOXA1, RUNX1, STAT1 [PAZAR, DoRothEA confidence D]; EOMES [ReMap, DoRothEA confidence D]

Target: ASTN1
Identifier: O14525
Protein name: Astrotactin-1